Organism: Lupinus albus
Source: MapMan bin assignment (PLAZA 5.0)

Genes assigned to this bin (1):
- Lalb_Chr17g0338691

MapMan bin: RNA biosynthesis > RNA polymerase II-dependent transcription > transcription co-activation > MEDIATOR complex > middle module > component MED21
Identifier: 15.3.4.4.2.5
Parent bin: RNA biosynthesis > RNA polymerase II-dependent transcription > transcription co-activation > MEDIATOR complex > middle module
